Organism: Acholeplasma hippikon. Proteins placed by automatic annotation (unreviewed entries).

Sub-pathway: 5-amino-1-(5-phospho-D-ribosyl)imidazole-4-carboxamide from 5-amino-1-(5-phospho-D-ribosyl)imidazole-4-carboxylate
Step 2 of 2: adenylosuccinate lyase (EC 4.3.2.2). Genes: purB (NCTC10172_00176, A0A449BI87)
  (2S)-2-[5-amino-1-(5-phospho-beta-D-ribosyl)imidazole-4-carboxamido]succinate = 5-amino-1-(5-phospho-beta-D-ribosyl)imidazole-4-carboxamide + fumarate [RHEA:23920]
  N(6)-(1,2-dicarboxyethyl)-AMP = fumarate + AMP [RHEA:16853]

Pathway: IMP biosynthesis via de novo pathway (purine metabolism) in Acholeplasma hippikon.
